One subsystem of Path2Models BMID000000141766, a genome-scale metabolic model of Thermoanaerobacter brockii subsp. finnii (strain ATCC 43586 / DSM 3389 / AKO-1): 15 reactions and 14 genes.
The model assigns no subsystems; reactions are grouped by the KEGG pathway of their KEGG reaction, so a group may be only a fragment of its pathway. Arrows are two-way because the pipeline did not curate directions.

- H(+) + UDP-N-acetylmuramoyl-L-alanyl-D-glutamyl-6-carboxy-L-lysyl-D-alanyl-D-alanine + ADP + phosphate ⇌ UDP-N-acetylmuramoyl-L-alanyl-D-gamma-glutamyl-meso-2,6-diaminoheptanedioate(4-) + ATP + D-alanyl-D-alanine in the intracellular. UDP-N-acetylmuramoyl-L-alanyl-D-glutamyl-meso-2,6-diaminoheptanedioate:D-alanyl-D-alanine ligase(ADP-forming) (EC 6.3.2.10, 6.3.2.15), encoded by Thebr_0831. KEGG R04617.
- H(+) + D-alanyl-D-alanine + ADP + phosphate ⇌ 2 D-alanine zwitterion + ATP in the intracellular. D-alanine:D-alanine ligase (ADP-forming) (EC 6.3.2.4), encoded by Thebr_0193 or Thebr_2222. KEGG R01150.
- H(+) + ADP + UDP-N-acetyl-alpha-D-muramoyl-L-alanyl-gamma-D-glutamyl-L-lysyl-D-alanyl-D-alanine + phosphate ⇌ ATP + D-alanyl-D-alanine + UDP-N-acetylmuramoyl-L-alanyl-D-gamma-glutamyl-L-lysine(3-) in the intracellular. UDP-N-acetylmuramoyl-L-alanyl-D-glutamyl-L-lysine:alanyl-D-alanine ligase (ADP-forming) (EC 6.3.2.10), encoded by Thebr_0831. KEGG R04573.
- H(+) + UDP-N-acetylmuramoyl-L-alanyl-D-gamma-glutamyl-meso-2,6-diaminoheptanedioate(4-) + ADP + phosphate ⇌ ATP + meso-2,6-diaminopimelic acid dizwitterion + UDP-N-acetylmuramoyl-L-alanyl-D-glutamate(4-) in the intracellular. UDP-N-acetylmuramoyl-L-alanyl-D-glutamate:(L)-meso-2,6-diaminoheptanedioate gamma-ligase (ADP-forming) (EC 6.3.2.13), encoded by Thebr_0830. KEGG R02788.
- H(+) + ADP + phosphate + UDP-N-acetylmuramoyl-L-alanyl-D-glutamate(4-) ⇌ UDP-N-acetylmuramoyl-L-alaninate(3-) + ATP + D-glutamate in the intracellular. UDP-N-acetylmuramoyl-L-alanine:D-glutamate ligase(ADP-forming) (EC 6.3.2.9), encoded by Thebr_0833. KEGG R02783.
- H(+) + UDP-N-acetylmuramoyl-L-alaninate(3-) + ADP + phosphate ⇌ ATP + L-alanine zwitterion + UDP-N-acetyl-alpha-D-muramate in the intracellular. UDP-N-acetylmuramate:L-alanine ligase (ADP-forming) (EC 6.3.2.8), encoded by Thebr_0164. KEGG R03193.
- H(+) + NADH(2-) + UDP-N-acetyl-3-O-(1-carboxylatovinyl)-alpha-D-glucosamine ⇌ UDP-N-acetyl-alpha-D-muramate + NAD(+) in the intracellular. UDP-N-acetylmuramate:NADP+ oxidoreductase (EC 1.1.1.158), encoded by Thebr_0682. KEGG R03191.
- H(+) + UDP-N-acetyl-3-O-(1-carboxylatovinyl)-alpha-D-glucosamine + NADPH ⇌ NADP(+) + UDP-N-acetyl-alpha-D-muramate in the intracellular. UDP-N-acetylmuramate:NADP+ oxidoreductase (EC 1.1.1.158), encoded by Thebr_0682. KEGG R03192.
- H2O + Undecaprenyl diphosphate ⇌ H(+) + ditrans,octacis-undecaprenyl phosphate + phosphate in the intracellular. undecaprenyl-diphosphate phosphohydrolase (EC 3.6.1.27), encoded by Thebr_0993. KEGG R05627.
- undecaprenyldiphosphonato-N-acetylmuramoyl-L-alanyl-D-gamma-glutamyl-L-lysyl-D-alanyl-D-alanine + UMP(2-) ⇌ UDP-N-acetyl-alpha-D-muramoyl-L-alanyl-gamma-D-glutamyl-L-lysyl-D-alanyl-D-alanine + ditrans,octacis-undecaprenyl phosphate in the intracellular. UDPMurAc(oyl-L-Ala-D-gamma-Glu-L-Lys-D-Ala-D-Ala):undecaprenyl-phosphate phospho-N-acetylmuramoyl-pentapeptide-transferase (EC 2.7.8.13), encoded by Thebr_0832. KEGG R05629.
- UDP-N-acetylmuramoyl-L-alanyl-D-glutamyl-6-carboxy-L-lysyl-D-alanyl-D-alanine + ditrans,octacis-undecaprenyl phosphate ⇌ N-acetylmuramoyl-L-alanyl-D-glutamyl-meso-2,6-diaminopimelyl-D-alanyl-D-alanine-diphosphoundecaprenol + UMP(2-) in the intracellular. UDP-N-acetylmuramoyl-L-alanyl-gamma-D-glutamyl-meso-2,6-diaminopimeloyl-D-alanyl-D-alanine:undecaprenyl-phosphate phospho-N-acetylmuramoyl-pentapeptide-transferase (EC 2.7.8.13), encoded by Thebr_0832. KEGG R05630.
- H(+) + N-acetylmuramoyl-L-alanyl-D-glutamyl-meso-2,6-diaminopimelyl-D-alanyl-D-alanine-diphosphoundecaprenyl-N-acetylglucosamine + UDP ⇌ N-acetylmuramoyl-L-alanyl-D-glutamyl-meso-2,6-diaminopimelyl-D-alanyl-D-alanine-diphosphoundecaprenol + UDP-N-acetyl-alpha-D-glucosamine(2-) in the intracellular. UDP-N-acetyl-D-glucosamine:undecaprenyl-diphospho-N-acetylmuramoyl-L-alanyl-gamma-D-glutamyl-meso-2,6-diaminopimeloyl-D-alanyl-D-alanine 4-beta-N-acetylglucosaminlytransferase (EC 2.4.1.227), encoded by Thebr_0835. KEGG R05032, R06174.
- UDP-N-acetyl-alpha-D-glucosamine(2-) + phosphoenolpyruvate ⇌ UDP-N-acetyl-3-O-(1-carboxylatovinyl)-alpha-D-glucosamine + phosphate in the intracellular. Phosphoenolpyruvate:UDP-N-acetyl-D-glucosamine 1-carboxyvinyl-transferase (EC 2.5.1.7), encoded by Thebr_0110 or Thebr_0836 or Thebr_2146. KEGG R00660.
- H(+) + undecaprenyldiphosphonato-N-acetyl-(N-acetylglucosaminyl)muramoyl-L-alanyl-gamma-D-glutamyl-L-lysyl-D-alanyl-D-alanine + UDP ⇌ undecaprenyldiphosphonato-N-acetylmuramoyl-L-alanyl-D-gamma-glutamyl-L-lysyl-D-alanyl-D-alanine + UDP-N-acetyl-alpha-D-glucosamine(2-) in the intracellular. UDP-N-acetyl-D-glucosamine:N-acetyl-alpha-D-muramyl(oyl-L-Ala-gamma-D-Glu-L-Lys-D-Ala-D-Ala)-diphosphoundecaprenol 4-beta-N-acetylglucosaminlytransferase (EC 2.4.1.227), encoded by Thebr_0835. KEGG R05662, R06173.
- [GlcNAc-(1->4)-Mur2Ac(oyl-L-Ala-g-D-Glu-A2pm-D-Ala-D-Ala)]n-diphosphoundecaprenol + Undecaprenyl diphosphate ⇌ [GlcNAc-(1->4)-Mur2Ac(oyl-L-Ala-g-D-Glu-A2pm-D-Ala-D-Ala)]n-diphosphoundecaprenol + N-acetylmuramoyl-L-alanyl-D-glutamyl-meso-2,6-diaminopimelyl-D-alanyl-D-alanine-diphosphoundecaprenyl-N-acetylglucosamine in the intracellular. [poly-N-acetyl-D-glucosaminyl-(1->4)-(N-acetyl-D-muramoylpentapeptide)]-diphosphoundecaprenol:[N-acetyl-D-glucosaminyl-(1->4)-N-acetyl-D-muramoylpentapeptide]-diphosphoundecaprenol polysaccharidetransferase (EC 2.4.1.129), encoded by Thebr_0588. KEGG R04519, R06177.

Genes: Thebr_0831, Thebr_0830, Thebr_0164, Thebr_0833, Thebr_0193, Thebr_2222, Thebr_0110, Thebr_0836, Thebr_2146, Thebr_0682, Thebr_0993, Thebr_0835, Thebr_0832, Thebr_0588

Subsystem: Peptidoglycan biosynthesis